DTDP-L-rhamnose biosynthesis in Rugamonas brunnea

Class: Carbohydrate biosynthesis. Proteins placed by automatic annotation (unreviewed entries).

Member: dTDP-4-dehydrorhamnose 3,5-epimerase (EC 5.1.3.13). Genes: rfbC (H3H37_17870, A0A7W2EUR0), rfbC (H3H37_22090, A0A7W2EWB5)
  dTDP-4-dehydro-6-deoxy-alpha-D-glucose = dTDP-4-dehydro-beta-L-rhamnose [RHEA:16969]
Member: dTDP-4-dehydrorhamnose reductase (EC 1.1.1.133). Genes: rfbD (H3H37_17875, A0A7W2EUL7)
  dTDP-beta-L-rhamnose + NADP(+) = dTDP-4-dehydro-beta-L-rhamnose + NADPH + H(+) [RHEA:21796]
